A KEGG organism pathway
Organism: Malaciobacter canalis (Prokaryotes > Bacteria > Campylobacterota > Malaciobacter)
Genes are placed on KEGG's reference pathway by orthology. The organism may not use every step.

## Reactions
di-trans,poly-cis-Undecaprenyl diphosphate => di-trans,poly-cis-Undecaprenyl phosphate. di-trans,poly-cis-Undecaprenyl diphosphate + H2O <=> di-trans,poly-cis-Undecaprenyl phosphate + Orthophosphate (R05627, EC 3.6.1.27). Catalysed by undecaprenyl-diphosphatase: bacA (ACAN_2351).

The pathway described above: Teichoic acid biosynthesis - Malaciobacter canalis
KEGG pathway acaa00552
Class: Metabolism > Glycan biosynthesis and metabolism
